A KEGG organism pathway
Organism: Rhodophyticola sp. CCM32 (Prokaryotes > Bacteria > Alphaproteobacteria > Rhodophyticola)
Genes are placed on KEGG's reference pathway by orthology. The organism may not use every step.

Genes
* E2K80_10240: 5-formyltetrahydrofolate cyclo-ligase [K01934; EC 6.3.3.2]
* E2K80_11145: serine hydroxymethyltransferase [K00600; EC 2.1.2.1]
* E2K80_06260: methyltetrahydrofolate cobalamin methyltransferase [K00548; EC 2.1.1.13]
* bmt (E2K80_12585): betaine--homocysteine S-methyltransferase [K00548; EC 2.1.1.13]

This pathway is Folate transport and metabolism - Rhodophyticola sp. CCM32.
KEGG pathway boo04981
Class: Organismal Systems > Digestive system
